One CAZy family.
Activities in Family: The module from the endo-1,4-glucanase of Bacillus sp. 1139 binds to non-crystalline cellulose, cellooligosaccharides, and β-(1,3)(1,4)-glucans

Together, these records describe Carbohydrate-Binding Module family CBM28.